Thymidylate biosynthesis in Candidatus Nitrososphaera gargensis Ga9.2

Genome GCF_000303155.1 (Nitrososphaerota); 4 of 7 orthologous groups present.

- NrdD, Anaerobic ribonucleoside-triphosphate reductase (COG1328; EC 1.1.98.6): NGAR_RS00105 (WP_015017547.1, 690 aa), NGAR_RS00110 (WP_015017548.1, 911 aa)
  a ribonucleoside 5'-triphosphate + formate + H(+) = a 2'-deoxyribonucleoside 5'-triphosphate + CO2 + H2O
- Dut2, Dimeric dUTPase (COG4508; EC 3.6.1.23): NGAR_RS08485 (WP_015019285.1, 109 aa)
  dUTP + H2O = dUMP + diphosphate + H(+)
- ThyX, Thymidylate synthase, FAD-dependent (COG1351; EC 2.1.1.148): NGAR_RS10720 (WP_015019755.1, 549 aa)
  dUMP + (6R)-5,10-methylene-5,6,7,8-tetrahydrofolate + NADPH + H(+) = dTMP + (6S)-5,6,7,8-tetrahydrofolate + NADP(+)
- Tmk, Thymidylate kinase (COG0125; EC 2.7.4.9): NGAR_RS12380 (WP_015020091.1, 197 aa)
  dTMP + ATP = dTDP + ADP
Not found in this genome: Dcd (COG0717), Dut (COG0756), ThyA (COG0207)
